MapMan bin: External stimuli response > pathogen > effector-triggered immunity (ETI) network > EDS1-PAD4/SAG101 signalling heterodimers > component EDS1
Species: Daucus carota
Database: MapMan bin assignment (PLAZA 5.0)
Identifier: 26.9.2.4.1
Parent bin: External stimuli response > pathogen > effector-triggered immunity (ETI) network > EDS1-PAD4/SAG101 signalling heterodimers

Genes assigned to this bin (6):
- DCAR_015521
- DCAR_015523
- DCAR_019991
- DCAR_022752
- DCAR_026099
- DCAR_026100
